Protein export - Pseudomonas sediminis
KEGG pathway psej03060
Organism: Pseudomonas sediminis (Prokaryotes > Bacteria > other Gammaproteobacteria > Pseudomonas)
Derived from the reference map by orthology, which does not show that the pathway is active here.
Class: Genetic Information Processing > Folding, sorting and degradation

The protein export is the active transport of proteins from the cytoplasm to the exterior of the cell, or to the periplasmic compartment in Gram-negative bacteria. The sec dependent pathway is the general protein export system that transports newly synthesized proteins into or across the cell membrane. The translocation channel is formed from a conserved trimeric membrane protein complex, called the Sec61/SecY complex. The twin-arginine translocation (Tat) pathway is another protein transport system that transports folded proteins in bacteria, archaea, and chloroplasts. Many Tat systems comprise three functionally different membrane proteins, TatA, TatB, and TatC, but TatA and TatE seem to have overlapping functions, with TatA having by far the more important role.

Genes
* secY (HNQ25_05010): preprotein translocase subunit SecY [K03076]
* secE (HNQ25_04845): preprotein translocase subunit SecE [K03073]
* secG (HNQ25_06645): preprotein translocase subunit SecG [K03075]
* secD (HNQ25_07365): protein translocase subunit SecD [K03072]
* secF (HNQ25_07370): protein translocase subunit SecF [K03074]
* yajC (HNQ25_07360): preprotein translocase subunit YajC [K03210]
* yidC (HNQ25_01545): membrane protein insertase YidC [K03217]
* secA (HNQ25_19595): preprotein translocase subunit SecA [K03070; EC 7.4.2.8]
* secB (HNQ25_03430): protein-export chaperone SecB [K03071]
* ffh (HNQ25_07640): signal recognition particle protein [K03106; EC 3.6.5.4]
* ffs (HNQ25_14370): signal recognition particle sRNA small type [K01983]
* ffs (HNQ25_14440): signal recognition particle sRNA small type [K01983]
* ftsY (HNQ25_03795): signal recognition particle-docking protein FtsY [K03110]
* tatA (HNQ25_21930): twin-arginine translocase TatA/TatE family subunit [K03116]
* tatB (HNQ25_21935): Sec-independent protein translocase subunit TatB [K03117]
* tatC (HNQ25_21940): twin-arginine translocase subunit TatC [K03118]
* lepB (HNQ25_17060): signal peptidase I [K03100; EC 3.4.21.89]
* lspA (HNQ25_19475): signal peptidase II [K03101; EC 3.4.23.36]
